Organism: Cohnella fermenti. Proteins placed by automatic annotation (unreviewed entries).

Sub-pathway: FAD from FMN
Step 1 of 1: FAD synthase (EC 2.7.7.2); riboflavin kinase (EC 2.7.1.26). Genes: E6C55_08885 (A0A4S4C0T7)
  FMN + ATP + H(+) = FAD + diphosphate [RHEA:17237]
  riboflavin + ATP = FMN + ADP + H(+) [RHEA:14357]

Pathway: FAD biosynthesis (cofactor biosynthesis) in Cohnella fermenti.
